Chromatin organisation > histone chaperone activities > CAF1 histone chaperone complex > component CAF1a/FAS1
Sequoiadendron giganteum, MapMan bin assignment (PLAZA 5.0)

Identifier: 12.2.1.1
Parent bin: Chromatin organisation > histone chaperone activities > CAF1 histone chaperone complex

Genes assigned to this bin (1):
- SEGI_12971
